Organism: Actinomyces massiliensis F0489. Proteins placed by automatic annotation (unreviewed entries).

Member: ribonucleoside-diphosphate reductase (EC 1.17.4.1). Genes: nrdE (HMPREF1318_1313, J0N3M3), nrdF (HMPREF1318_1304, J0N9W6)
  a 2'-deoxyribonucleoside 5'-diphosphate + [thioredoxin]-disulfide + H2O = a ribonucleoside 5'-diphosphate + [thioredoxin]-dithiol [RHEA:23252]

Pathway: DNA replication (genetic information processing) in Actinomyces massiliensis F0489.
